A KEGG organism pathway
Organism: Bufo gargarizans (Asiatic toad) (Eukaryotes > Animals > Amphibians > Anura)
Projected from a reference pathway through KEGG orthologs, so not all of it need apply to this organism.

[Reaction sequence 1]
Step 1: (6Z,9Z,12Z,15Z,18Z,21Z)-Tetracosahexaenoyl-CoA => (2E,6Z,9Z,12Z,15Z,18Z,21Z)-Tetracosaheptaenoyl-CoA. (6Z,9Z,12Z,15Z,18Z,21Z)-Tetracosahexaenoyl-CoA + Oxygen <=> (2E,6Z,9Z,12Z,15Z,18Z,21Z)-Tetracosaheptaenoyl-CoA + Hydrogen peroxide (R07934, EC 1.3.3.6). Catalysed by acyl-CoA oxidase: ACOX3 (122939670), ACOX1 (122939833).
Step 2: (2E,6Z,9Z,12Z,15Z,18Z,21Z)-Tetracosaheptaenoyl-CoA => (3R,6Z,9Z,12Z,15Z,18Z,21Z)-3-Hydroxytetracosahexaenoyl-CoA. (3R,6Z,9Z,12Z,15Z,18Z,21Z)-3-Hydroxytetracosahexaenoyl-CoA <=> (2E,6Z,9Z,12Z,15Z,18Z,21Z)-Tetracosaheptaenoyl-CoA + H2O (R07935, EC 4.2.1.119). Catalysed by (3R)-3-hydroxyacyl-CoA dehydrogenase / 3a,7a,12a-trihydroxy-5b-cholest-24-enoyl-CoA hydratase / enoyl-CoA hydratase 2: HSD17B4 (122924617).
Step 3: (3R,6Z,9Z,12Z,15Z,18Z,21Z)-3-Hydroxytetracosahexaenoyl-CoA => (6Z,9Z,12Z,15Z,18Z,21Z)-3-Oxotetracosahexaenoyl-CoA. (3R,6Z,9Z,12Z,15Z,18Z,21Z)-3-Hydroxytetracosahexaenoyl-CoA + NAD+ <=> (6Z,9Z,12Z,15Z,18Z,21Z)-3-Oxotetracosahexaenoyl-CoA + NADH + H+ (R07936, EC 1.1.1.-). Catalysed by (3R)-3-hydroxyacyl-CoA dehydrogenase / 3a,7a,12a-trihydroxy-5b-cholest-24-enoyl-CoA hydratase / enoyl-CoA hydratase 2: HSD17B4.
Step 4: (6Z,9Z,12Z,15Z,18Z,21Z)-3-Oxotetracosahexaenoyl-CoA => (4Z,7Z,10Z,13Z,16Z,19Z)-Docosahexaenoyl-CoA. (4Z,7Z,10Z,13Z,16Z,19Z)-Docosahexaenoyl-CoA + Acetyl-CoA <=> CoA + (6Z,9Z,12Z,15Z,18Z,21Z)-3-Oxotetracosahexaenoyl-CoA (R07937, EC 2.3.1.16, 2.3.1.176). Catalysed by acetyl-CoA acyltransferase 1: ACAA1 (122939618); sterol carrier protein 2: SCP2 (122943358).
Step 5: New starting compound: (6Z,9Z,12Z,15Z,18Z)-Tetracosapentaenoyl-CoA => (2E,6Z,9Z,12Z,15Z,18Z)-Tetracosahexaenoyl-CoA. (6Z,9Z,12Z,15Z,18Z)-Tetracosapentaenoyl-CoA + Oxygen <=> (2E,6Z,9Z,12Z,15Z,18Z)-Tetracosahexaenoyl-CoA + Hydrogen peroxide (R07950, EC 1.3.3.6). Catalysed by acyl-CoA oxidase: ACOX3, ACOX1.
Step 6: (2E,6Z,9Z,12Z,15Z,18Z)-Tetracosahexaenoyl-CoA => (3R,6Z,9Z,12Z,15Z,18Z)-3-Hydroxytetracosapentaenoyl-CoA. (3R,6Z,9Z,12Z,15Z,18Z)-3-Hydroxytetracosapentaenoyl-CoA <=> (2E,6Z,9Z,12Z,15Z,18Z)-Tetracosahexaenoyl-CoA + H2O (R07951, EC 4.2.1.119). Catalysed by (3R)-3-hydroxyacyl-CoA dehydrogenase / 3a,7a,12a-trihydroxy-5b-cholest-24-enoyl-CoA hydratase / enoyl-CoA hydratase 2: HSD17B4.
Step 7: (3R,6Z,9Z,12Z,15Z,18Z)-3-Hydroxytetracosapentaenoyl-CoA => (6Z,9Z,12Z,15Z,18Z)-3-Oxotetracosapentaenoyl-CoA. (3R,6Z,9Z,12Z,15Z,18Z)-3-Hydroxytetracosapentaenoyl-CoA + NAD+ <=> (6Z,9Z,12Z,15Z,18Z)-3-Oxotetracosapentaenoyl-CoA + NADH + H+ (R07952, EC 1.1.1.-). Catalysed by (3R)-3-hydroxyacyl-CoA dehydrogenase / 3a,7a,12a-trihydroxy-5b-cholest-24-enoyl-CoA hydratase / enoyl-CoA hydratase 2: HSD17B4.
Step 8: (6Z,9Z,12Z,15Z,18Z)-3-Oxotetracosapentaenoyl-CoA => (4Z,7Z,10Z,13Z,16Z)-Docosapentaenoyl-CoA. (4Z,7Z,10Z,13Z,16Z)-Docosapentaenoyl-CoA + Acetyl-CoA <=> CoA + (6Z,9Z,12Z,15Z,18Z)-3-Oxotetracosapentaenoyl-CoA (R07953, EC 2.3.1.16, 2.3.1.176). Catalysed by acetyl-CoA acyltransferase 1: ACAA1; sterol carrier protein 2: SCP2.

[Further reactions]
  (4Z,7Z,10Z,13Z,16Z,19Z)-Docosahexaenoyl-CoA => (4Z,7Z,10Z,13Z,16Z,19Z)-Docosahexaenoic acid. (4Z,7Z,10Z,13Z,16Z,19Z)-Docosahexaenoyl-CoA + H2O <=> CoA + (4Z,7Z,10Z,13Z,16Z,19Z)-Docosahexaenoic acid (R08180, EC 3.1.2.2). Catalysed by acyl-coenzyme A thioesterase 1/2/4: 122921574, 122921656, 122922152, 122922153.
  Palmitoyl-CoA => Hexadecanoic acid. Palmitoyl-CoA + H2O <=> CoA + Hexadecanoic acid (R01274, EC 3.1.2.2). Catalysed by acyl-coenzyme A thioesterase 1/2/4: 122921574, 122921656, 122922152, 122922153; acyl-coenzyme A thioesterase 7: ACOT7 (122928861).
  Palmitoyl-CoA => 3-Oxostearoyl-CoA + CO2 + CoA. Malonyl-CoA + Palmitoyl-CoA <=> 3-Oxostearoyl-CoA + CoA + CO2 (R07758, EC 2.3.1.199). Catalysed by elongation of very long chain fatty acids protein 6: ELOVL6 (122919372), ELOVL3 (122941729).
  3-Oxostearoyl-CoA + NADPH + H+ => NADP+ + 3-Hydroxyoctadecanoyl-CoA. 3-Oxostearoyl-CoA + NADPH + H+ <=> 3-Hydroxyoctadecanoyl-CoA + NADP+ (R07759, EC 1.1.1.330). Catalysed by 17beta-estradiol 17-dehydrogenase / very-long-chain 3-oxoacyl-CoA reductase: HSD17B12 (122920136), 122923590, 122923913, 122924092, 122924094, 122924095, 122924096, 122924097.
  3-Hydroxyoctadecanoyl-CoA => (2E)-Octadecenoyl-CoA. 3-Hydroxyoctadecanoyl-CoA <=> (2E)-Octadecenoyl-CoA + H2O (R07760, EC 4.2.1.134). Catalysed by very-long-chain (3R)-3-hydroxyacyl-CoA dehydratase: HACD2 (122923647), HACD3 (122927497), HACD1 (122938663), HACD4 (122943329).
  NADPH + H+ + (2E)-Octadecenoyl-CoA => Stearoyl-CoA. (2E)-Octadecenoyl-CoA + NADPH + H+ <=> Stearoyl-CoA + NADP+ (R07761, EC 1.3.1.93). Catalysed by very-long-chain enoyl-CoA reductase: 122927358, 122927359, 122943401.
  Stearoyl-CoA => Oleoyl-CoA. Stearoyl-CoA + 2 Ferrocytochrome b5 + Oxygen + 2 H+ <=> Oleoyl-CoA + 2 Ferricytochrome b5 + 2 H2O (R02222, EC 1.14.19.1). Catalysed by stearoyl-CoA desaturase (Delta-9 desaturase): 122942482.
  Oleoyl-CoA => (9Z)-Octadecenoic acid. Oleoyl-CoA + H2O <=> CoA + (9Z)-Octadecenoic acid (R08176, EC 3.1.2.2). Catalysed by acyl-coenzyme A thioesterase 1/2/4: 122921574, 122921656, 122922152, 122922153; acyl-coenzyme A thioesterase 7: ACOT7.
  Linoleoyl-CoA => gamma-Linolenoyl-CoA. Linoleoyl-CoA + 2 Ferrocytochrome b5 + Oxygen + 2 H+ <=> gamma-Linolenoyl-CoA + 2 Ferricytochrome b5 + 2 H2O (R03814, EC 1.14.19.3). Catalysed by acyl-CoA 6-desaturase (Delta-6 desaturase): FADS2 (122920199).
  gamma-Linolenoyl-CoA => (6Z,9Z,12Z)-Octadecatrienoic acid. gamma-Linolenoyl-CoA + H2O <=> CoA + (6Z,9Z,12Z)-Octadecatrienoic acid (R08181, EC 3.1.2.2). Catalysed by acyl-coenzyme A thioesterase 1/2/4: 122921574, 122921656, 122922152, 122922153; acyl-coenzyme A thioesterase 7: ACOT7.
  Linoleoyl-CoA => Linoleate. Linoleoyl-CoA + H2O <=> CoA + Linoleate (R08177, EC 3.1.2.2). Catalysed by acyl-coenzyme A thioesterase 1/2/4: 122921574, 122921656, 122922152, 122922153; acyl-coenzyme A thioesterase 7: ACOT7.
  (9Z,12Z,15Z)-Octadecatrienoyl-CoA => (6Z,9Z,12Z,15Z)-Octadecatetraenoyl-CoA. (9Z,12Z,15Z)-Octadecatrienoyl-CoA + 2 Ferrocytochrome b5 + Oxygen + 2 H+ <=> (6Z,9Z,12Z,15Z)-Octadecatetraenoyl-CoA + 2 Ferricytochrome b5 + 2 H2O (R07933, EC 1.14.19.3). Catalysed by acyl-CoA 6-desaturase (Delta-6 desaturase): FADS2.
  (9Z,12Z,15Z)-Octadecatrienoyl-CoA => (9Z,12Z,15Z)-Octadecatrienoic acid. (9Z,12Z,15Z)-Octadecatrienoyl-CoA + H2O <=> CoA + (9Z,12Z,15Z)-Octadecatrienoic acid (R08178, EC 3.1.2.2). Catalysed by acyl-coenzyme A thioesterase 1/2/4: 122921574, 122921656, 122922152, 122922153; acyl-coenzyme A thioesterase 7: ACOT7.
  Oleoyl-CoA => (6Z,9Z)-Octadecadienoyl-CoA. Oleoyl-CoA + 2 Ferrocytochrome b5 + Oxygen + 2 H+ <=> (6Z,9Z)-Octadecadienoyl-CoA + 2 Ferricytochrome b5 + 2 H2O (R12167, EC 1.14.19.3). Catalysed by acyl-CoA 6-desaturase (Delta-6 desaturase): FADS2.
  Stearoyl-CoA => Octadecanoic acid. Stearoyl-CoA + H2O <=> CoA + Octadecanoic acid (R08174, EC 3.1.2.2). Catalysed by acyl-coenzyme A thioesterase 1/2/4: 122921574, 122921656, 122922152, 122922153; acyl-coenzyme A thioesterase 7: ACOT7.
  Eicosanoyl-CoA => Icosanoic acid. Eicosanoyl-CoA + H2O <=> CoA + Icosanoic acid (R08175, EC 3.1.2.2). Catalysed by acyl-coenzyme A thioesterase 1/2/4: 122921574, 122921656, 122922152, 122922153.
  (9Z,12Z,15Z,18Z,21Z)-Tetracosapentaenoyl-CoA => (6Z,9Z,12Z,15Z,18Z,21Z)-Tetracosahexaenoyl-CoA. (9Z,12Z,15Z,18Z,21Z)-Tetracosapentaenoyl-CoA + 2 Ferrocytochrome b5 + Oxygen + 2 H+ <=> (6Z,9Z,12Z,15Z,18Z,21Z)-Tetracosahexaenoyl-CoA + 2 Ferricytochrome b5 + 2 H2O (R11110, EC 1.14.19.3). Catalysed by acyl-CoA 6-desaturase (Delta-6 desaturase): FADS2.
  (9Z,12Z,15Z,18Z)-Tetracosatetraenoyl-CoA => (6Z,9Z,12Z,15Z,18Z)-Tetracosapentaenoyl-CoA. (9Z,12Z,15Z,18Z)-Tetracosatetraenoyl-CoA + 2 Ferrocytochrome b5 + Oxygen + 2 H+ <=> (6Z,9Z,12Z,15Z,18Z)-Tetracosapentaenoyl-CoA + 2 Ferricytochrome b5 + 2 H2O (R11111, EC 1.14.19.3). Catalysed by acyl-CoA 6-desaturase (Delta-6 desaturase): FADS2.
  Icosenoyl-CoA => (8Z,11Z)-Icosadienoyl-CoA. Icosenoyl-CoA + 2 Ferrocytochrome b5 + Oxygen + 2 H+ <=> (8Z,11Z)-Icosadienoyl-CoA + 2 Ferricytochrome b5 + 2 H2O (R12168, EC 1.14.19.3). Catalysed by acyl-CoA 6-desaturase (Delta-6 desaturase): FADS2.
  (8Z,11Z)-Icosadienoyl-CoA => (5Z,8Z,11Z)-Icosatrienoyl-CoA. (8Z,11Z)-Icosadienoyl-CoA + 2 Ferrocytochrome b5 + Oxygen + 2 H+ <=> (5Z,8Z,11Z)-Icosatrienoyl-CoA + 2 Ferricytochrome b5 + 2 H2O (R12169, EC 1.14.19.44). Catalysed by acyl-CoA (8-3)-desaturase (Delta-5 desaturase): FADS1 (122920198).
  (11Z,14Z,17Z)-Icosatrienoyl-CoA => (8Z,11Z,14Z,17Z)-Icosatetraenoyl-CoA. (11Z,14Z,17Z)-Icosatrienoyl-CoA + 2 Ferrocytochrome b5 + Oxygen + 2 H+ <=> (8Z,11Z,14Z,17Z)-Icosatetraenoyl-CoA + 2 Ferricytochrome b5 + 2 H2O (R12170, EC 1.14.19.3). Catalysed by acyl-CoA 6-desaturase (Delta-6 desaturase): FADS2.
  (8Z,11Z,14Z,17Z)-Icosatetraenoyl-CoA => (5Z,8Z,11Z,14Z,17Z)-Icosapentaenoyl-CoA. (8Z,11Z,14Z,17Z)-Icosatetraenoyl-CoA + 2 Ferrocytochrome b5 + Oxygen + 2 H+ <=> (5Z,8Z,11Z,14Z,17Z)-Icosapentaenoyl-CoA + 2 Ferricytochrome b5 + 2 H2O (R11060, EC 1.14.19.44). Catalysed by acyl-CoA (8-3)-desaturase (Delta-5 desaturase): FADS1.
  (5Z,8Z,11Z,14Z,17Z)-Icosapentaenoyl-CoA => (5Z,8Z,11Z,14Z,17Z)-Icosapentaenoic acid. (5Z,8Z,11Z,14Z,17Z)-Icosapentaenoyl-CoA + H2O <=> CoA + (5Z,8Z,11Z,14Z,17Z)-Icosapentaenoic acid (R08179, EC 3.1.2.2). Catalysed by acyl-coenzyme A thioesterase 1/2/4: 122921574, 122921656, 122922152, 122922153.
  (11Z,14Z)-Icosadienoyl-CoA => 8,11,14-Eicosatrienoyl-CoA. (11Z,14Z)-Icosadienoyl-CoA + 2 Ferrocytochrome b5 + Oxygen + 2 H+ <=> 8,11,14-Eicosatrienoyl-CoA + 2 Ferricytochrome b5 + 2 H2O (R12171, EC 1.14.19.3). Catalysed by acyl-CoA 6-desaturase (Delta-6 desaturase): FADS2.
  8,11,14-Eicosatrienoyl-CoA => Dihomo-gamma-linolenate. 8,11,14-Eicosatrienoyl-CoA + H2O <=> CoA + Dihomo-gamma-linolenate (R08182, EC 3.1.2.2). Catalysed by acyl-coenzyme A thioesterase 1/2/4: 122921574, 122921656, 122922152, 122922153.
  8,11,14-Eicosatrienoyl-CoA => Arachidonyl-CoA. 8,11,14-Eicosatrienoyl-CoA + 2 Ferrocytochrome b5 + Oxygen + 2 H+ <=> Arachidonyl-CoA + 2 Ferricytochrome b5 + 2 H2O (R11059, EC 1.14.19.44). Catalysed by acyl-CoA (8-3)-desaturase (Delta-5 desaturase): FADS1.
  Arachidonyl-CoA => Arachidonate. Arachidonyl-CoA + H2O <=> CoA + Arachidonate (R08183, EC 3.1.2.2). Catalysed by acyl-coenzyme A thioesterase 1/2/4: 122921574, 122921656, 122922152, 122922153.
  Palmitoyl-CoA => Sapienoyl-CoA. Palmitoyl-CoA + 2 Ferrocytochrome b5 + Oxygen + 2 H+ <=> Sapienoyl-CoA + 2 Ferricytochrome b5 + 2 H2O (R12172, EC 1.14.19.3). Catalysed by acyl-CoA 6-desaturase (Delta-6 desaturase): FADS2.
  Palmitoyl-CoA => Palmitoleoyl-CoA. Palmitoyl-CoA + 2 Ferrocytochrome b5 + Oxygen + 2 H+ <=> Palmitoleoyl-CoA + 2 Ferricytochrome b5 + 2 H2O (R12173, EC 1.14.19.1). Catalysed by stearoyl-CoA desaturase (Delta-9 desaturase): 122942482.

[Other genes on the map]
  122924848: acyl-coenzyme A amino acid N-acyltransferase 1-like [K00659; EC 2.3.1.65, 3.1.2.27, 3.1.2.2]
  122924849: acyl-coenzyme A amino acid N-acyltransferase 1-like [K00659; EC 2.3.1.65, 3.1.2.27, 3.1.2.2]
  122924850: acyl-coenzyme A amino acid N-acyltransferase 1-like [K00659; EC 2.3.1.65, 3.1.2.27, 3.1.2.2]
  122945314: acyl-coenzyme A amino acid N-acyltransferase 1-like [K00659; EC 2.3.1.65, 3.1.2.27, 3.1.2.2]
  ELOVL2 (122938664): elongation of very long chain fatty acids protein 2 [K10205; EC 2.3.1.199]
  ELOVL5 (122934074): elongation of very long chain fatty acids protein 5 [K10244; EC 2.3.1.199]
  ELOVL1 (122943703): elongation of very long chain fatty acids protein 1 [K10247; EC 2.3.1.199]
  ELOVL4 (122934727): elongation of very long chain fatty acids protein 4 [K10249; EC 2.3.1.199]
  122945123: elongation of very long chain fatty acids protein 4-like [K10249; EC 2.3.1.199]
  ELOVL7 (122936291): elongation of very long chain fatty acids protein 7 [K10250; EC 2.3.1.199]

Name of this pathway: Biosynthesis of unsaturated fatty acids - Bufo gargarizans (Asiatic toad)
KEGG pathway bgar01040
Class: Metabolism > Lipid metabolism

[Modules complete in this genome]
  Fatty acid elongation in endoplasmic reticulum (M00415)
  beta-Oxidation, peroxisome, VLCFA (M00861)
